One subsystem of 1031753.3 (emmamglass/ProbioticsAndWomensHealth), a genome-scale metabolic model of Campylobacter lanienae NCTC 13004: 13 reactions and 12 genes.
The model file names no subsystems; reactions are grouped by the subsystem or pathway that their identifiers have in BiGG, VMH, KEGG or MetaCyc, so a group may be only a fragment of its pathway.
Gene identifiers with a prefix, such as sdz:Asd1617_00381, appear to be sequence matches in KEGG and can belong to other species.

1. (R)-Pantoate:NADP+ 2-oxidoreductase, EC 1.1.1.169
   NADP + Pantoate ⇌ 2-Dehydropantoate + NADPH + H+  (cytosol)
   Genes: sdz:Asd1617_00381

2. 3-CH3-2-OXOBUTANOATE-OH-CH3-XFER-RXN, EC 2.1.2.11
   H2O + 3-Methyl-2-oxobutanoate + 5-10-Methylenetetrahydrofolate ⇌ Tetrahydrofolate + 2-Dehydropantoate  (cytosol)
   Genes: clx:CLAN_0481

3. ATP:pantothenate 4'-phosphotransferase, EC 2.7.1.33, 2.7.1.34
   Pantetheine + ATP ⇌ Phosphopantetheine + ADP + H+  (cytosol)
   Genes: clx:CLAN_0697

4. Pantetheine-Phosphate Adenylyltransferase, EC 2.7.7.3
   ATP + Phosphopantetheine → Dephospho-CoA + PPi  (cytosol)
   Genes: clx:CLAN_0687

5. Dephospho-Coa Kinase, EC 2.7.1.24
   ATP + Dephospho-CoA → ADP + CoA + H+  (cytosol)
   Genes: clx:CLAN_0034

6. ATP:pantothenate 4'-phosphotransferase, EC 2.7.1.33
   ATP + PAN ⇌ ADP + H+ + 4-phosphopantothenate  (cytosol)
   Genes: clx:CLAN_0697

7. (R)-4'-Phosphopantothenate:L-Cysteine Ligase, EC 6.3.2.5
   4-phosphopantothenate + CTP + L-Cysteine → PPi + CMP + 2 H+ + (R)-4'-Phosphopantothenoyl-L-cysteine  (cytosol)
   Genes: clx:CLAN_0921

8. N-[(R)-4'-Phosphopantothenoyl]-L-cysteine carboxy-lyase, EC 4.1.1.36
   (R)-4'-Phosphopantothenoyl-L-cysteine + H+ → Phosphopantetheine + CO2  (cytosol)
   Genes: clx:CLAN_0921

9. ATP:pantothenate 4'-phosphotransferase, EC 2.7.1.33
   N-Pantothenoylcysteine + ATP ⇌ ADP + H+ + (R)-4'-Phosphopantothenoyl-L-cysteine  (cytosol)
   Genes: clx:CLAN_0697

10. Acetolactate Synthase, EC 2.2.1.6
   2 Pyruvate + H+ → CO2 + ALCTT  (cytosol)
   Genes: clx:CLAN_0808 or clx:CLAN_0809

11. 2,3-Dihydroxy-3-Methylbutanoate:Nadp+ Oxidoreductase (Isomerizing), EC 1.1.1.86
   ALCTT + NADPH + H+ ⇌ NADP + 2,3-Dihydroxy-isovalerate  (cytosol)
   Genes: clx:CLAN_0721

12. 2,3-Dihydroxy-3-methylbutanoate hydro-lyase, EC 4.2.1.9
   2,3-Dihydroxy-isovalerate → H2O + 3-Methyl-2-oxobutanoate  (cytosol)
   Genes: clx:CLAN_1458

13. CoA:apo-[acyl-carrier-protein] pantetheinephosphotransferase, EC 2.7.8.-, 2.7.8.7
   apo-ACP + CoA ⇌ Adenosine 3-5-bisphosphate + ACP  (cytosol)
   Genes: clx:CLAN_0840 or clx:CLAN_1493

Subsystem: Pantothenate and CoA biosynthesis